(R)-noradrenaline biosynthesis in Accipiter nisus

Class: Catecholamine biosynthesis. Proteins placed by automatic annotation (unreviewed entries).

Sub-pathway: (R)-noradrenaline from dopamine
Step 1 of 1: dopamine beta-monooxygenase (EC 1.14.17.1). Genes: ENSANIG00000012768.1 (A0A8B9N4L7)
  dopamine + 2 L-ascorbate + O2 = (R)-noradrenaline + 2 monodehydro-L-ascorbate radical + H2O [RHEA:19117]
